L-isoleucine biosynthesis in Microbacterium radiodurans

Class: Amino-acid biosynthesis. Proteins placed by automatic annotation (unreviewed entries).

Sub-pathway: L-isoleucine from 2-oxobutanoate
Step 1 of 4: acetolactate synthase (EC 2.2.1.6). Genes: F6B42_08215 (A0A5J5IQQ9), ilvN (F6B42_08210, A0A5J5IR71)
  2 pyruvate + H(+) = (2S)-2-acetolactate + CO2 [RHEA:25249]
Step 2 of 4: ketol-acid reductoisomerase (NADP(+)) (EC 1.1.1.86); ketol-acid reductoisomerase [NAD(P)(+)] (EC 1.1.1.383). Genes: ilvC (F6B42_08205, A0A5J5IUI3)
  (2R)-2,3-dihydroxy-3-methylbutanoate + NADP(+) = (2S)-2-acetolactate + NADPH + H(+) [RHEA:22068]
  (2R,3R)-2,3-dihydroxy-3-methylpentanoate + NADP(+) = (S)-2-ethyl-2-hydroxy-3-oxobutanoate + NADPH + H(+) [RHEA:13493]
Step 3 of 4: dihydroxy-acid dehydratase (EC 4.2.1.9). Genes: ilvD (F6B42_08220, A0A5J5IUB8)
  (2R,3R)-2,3-dihydroxy-3-methylpentanoate = (S)-3-methyl-2-oxopentanoate + H2O [RHEA:27694]
  (2R)-2,3-dihydroxy-3-methylbutanoate = 3-methyl-2-oxobutanoate + H2O [RHEA:24809]
Step 4 of 4: branched-chain-amino-acid transaminase (EC 2.6.1.42). Genes: F6B42_08165 (A0A5J5IUA9)
  L-valine + 2-oxoglutarate = 3-methyl-2-oxobutanoate + L-glutamate [RHEA:24813]
  L-isoleucine + 2-oxoglutarate = (S)-3-methyl-2-oxopentanoate + L-glutamate [RHEA:24801]
  L-leucine + 2-oxoglutarate = 4-methyl-2-oxopentanoate + L-glutamate [RHEA:18321]

Not placed at a step:
Other members. Genes: F6B42_06300 (A0A5J5IQN8)
